Organism: Carica papaya
Source: MapMan bin assignment (PLAZA 5.0)

Genes assigned to this bin (1):
- Cpa.g.sc1868.3

MapMan bin: Cell cycle organisation > cytokinesis > cell-plate formation > protein kinase (alpha-AURORA/AUR)
Identifier: 13.4.2.1
Parent bin: Cell cycle organisation > cytokinesis > cell-plate formation
